Organism: Brassica rapa
Source: MapMan bin assignment (PLAZA 5.0)

Genes assigned to this bin (1):
- BraA09t36471Z

MapMan bin: Coenzyme metabolism > tetrapyrrol biosynthesis > protoporphyrin IX formation > coproporphyrinogen III oxidase activities > oxygen-independent coproporphyrinogen III oxidase (HemN)
Identifier: 7.12.4.2.2
Parent bin: Coenzyme metabolism > tetrapyrrol biosynthesis > protoporphyrin IX formation > coproporphyrinogen III oxidase activities
